Tyrosine metabolism in Staphylococcus xylosus ERR2221122
Subsystem of AGORA2 Staphylococcus xylosus ERR2221122, a genome-scale metabolic model of Staphylococcus xylosus ERR2221122, version 2.01. It holds 3 reactions and 5 genes.

reaction | equation | compartment | EC | gene rule | PMID
prephenate dehydrogenase | NAD+ + Prephenate => 3-(4-hydroxyphenyl)pyruvate + CO2 + NADH | cytosol | 1.3.1.12 | ERR2221122.contigs.RAST.CDS.2353 | -
Tyrosine Transaminase | 2-Oxoglutarate + L-tyrosine <=> 3-(4-hydroxyphenyl)pyruvate + L-glutamate | cytosol | 2.6.1.1, 2.6.1.5, 2.6.1.57, 2.6.1.9 | (ERR2221122.contigs.RAST.CDS.1200 or ERR2221122.contigs.RAST.CDS.517) or (ERR2221122.contigs.RAST.CDS.633 and ERR2221122.contigs.RAST.CDS.1757) | -
PrephenateNADP+ oxidoreductase(decarboxylating) | NADP+ + Prephenate => 3-(4-hydroxyphenyl)pyruvate + CO2 + NADPH | cytosol | 1.3.1.13 | ERR2221122.contigs.RAST.CDS.2353 | -

Genes: ERR2221122.contigs.RAST.CDS.2353, ERR2221122.contigs.RAST.CDS.1200, ERR2221122.contigs.RAST.CDS.517, ERR2221122.contigs.RAST.CDS.633, ERR2221122.contigs.RAST.CDS.1757